Cell wall organisation > hemicellulose > xyloglucan > biosynthesis > 1,4-beta-glucan synthase (CSLC)
Utricularia gibba, MapMan bin assignment (PLAZA 5.0)

Identifier: 21.2.1.1.1
Parent bin: Cell wall organisation > hemicellulose > xyloglucan > biosynthesis

Genes assigned to this bin (5):
- unitig_21.g20500
- unitig_578.g16168
- unitig_744.g24117
- unitig_744.g24351
- unitig_8.g4859
